EMBL GEMs Syntrophomonas zehnderi OL 4: Reactions with no subsystem
Organism: Syntrophomonas zehnderi OL 4
21 reactions and 17 genes.

1. Arsenate reductase (thioredoxin) (ASR2), EC 1.20.4.4
   Arsenate + Reduced thioredoxin -> Arsenite + H2O + Oxidized thioredoxin  (cytosol)
   Genes: WP_046495590.1

2. Cysteine transaminase irreversible (CYSTAi), EC 2.6.1.3
   L-Glutamate + Mercaptopyruvate -> 2-Oxoglutarate + L-Cysteine  (cytosol)

3. Cysteine lyase (nadph) (CYSLY3)
   L-Cysteine + H+ + NADPH -> L-Alanine + Hydrogen sulfide + NADP+  (cytosol)
   Genes: WP_046496343.1

4. Biomass reaction (Growth)
   0.000215957 10-Formyltetrahydrofolate + 0.497466 L-Alanine + 0.000215957 S-Adenosyl-L-methionine + 0.286451 L-Arginine + 0.233442 L-Asparagine + 0.233442 L-Aspartate + 52.4155 ATP + 0.00504062 Calcium + 0.00504062 Chloride + 0.000557809 CoA + 9.68419e-05 Co2+ + 0.129292 CTP + 0.000686609 Cu2+ + 0.0886878 L-Cysteine + 0.0253397 DATP + 0.0261638 DCTP + 0.0261638 DGTP + 0.0253397 DTTP + 0.000215957 FAD + 0.00650293 Fe2+ + 0.00756142 Fe3+ + 0.254849 L-Glutamine + 0.254849 L-Glutamate + 0.59329 Glycine + 0.208303 GTP + 47.0666 H2O + 0.0917461 L-Histidine + 0.281354 L-Isoleucine + 0.189029 Potassium + 0.436303 L-Leucine + 0.332324 L-Lysine + 0.148832 L-Methionine + 0.00840103 Magnesium + 0.000215957 5,10-Methylenetetrahydrofolate + 0.000669178 Mn2+ + 9.68419e-05 Menaquinol 8 + 0.00177318 NAD+ + 0.000432883 NADP+ + 0.179414 L-Phenylalanine + 0.214074 L-Proline + 0.000215957 Pyridoxal 5'-phosphate + 0.000215957 Riboflavin + 0.208977 L-Serine + 0.004201 Sulfate + 0.000215957 5,6,7,8-Tetrahydrofolate + 0.000215957 Thiamine diphosphate + 0.245675 L-Threonine + 0.0550478 L-Tryptophan + 0.133541 L-Tyrosine + 0.0968419 Undecaprenyl-diphospho-N-acetylmuramoyl-(N-acetylglucosamine)-L-ala-D-glu-meso-2,6-diaminopimeloyl-D-ala-D-ala + 0.139553 UTP + 0.409798 L-Valine + 0.000330231 Zinc -> 52.2462 ADP + 52.2462 H+ + 52.242 Phosphate + 0.749462 Diphosphate  (cytosol)

5. SCYSSL (SCYSSL_1)
   2 Reduced glutathione + S-Sulfo-L-cysteine <-> L-Cysteine + Oxidized glutathione + H+ + Sulfite  (cytosol)

6. 3 hydroxyacyl CoA dehydratase  3 hydroxydodecanoyl CoA (ECOAH5_2)
   (S)-3-Hydroxydodecanoyl-CoA <-> H2O + Trans Dodec 2 enoyl CoA  (cytosol)
   Genes: WP_046500066.1 or WP_084691547.1

7. 3 hydroxyacyl CoA dehydrogenase  acetoacetyl CoA (HACD1_2)
   Acetoacetyl-CoA + H+ + NADH <-> NAD+ + S 3 Hydroxybutyryl CoA  (cytosol)
   Genes: WP_046500078.1 or WP_084691581.1

8. 3 hydroxyacyl CoA dehydratase  3 hydroxybutanoyl CoA (ECOAH1_2)
   S 3 Hydroxybutyryl CoA <-> Crotonoyl-CoA + H2O  (cytosol)
   Genes: WP_046500066.1 or WP_084691547.1

9. IMP cyclohydrolase (ICH), EC 3.5.4.10
   5-Formamido-1-(5-phospho-D-ribosyl)imidazole-4-carboxamide -> H2O + IMP  (cytosol)
   Genes: WP_046499724.1

10. Acetohydroxy acid isomeroreductase (KARA1i), EC 1.1.1.86
   (S)-2-Acetolactate + H+ + NADPH -> (R)-2,3-Dihydroxy-3-methylbutanoate + NADP+  (cytosol)
   Genes: WP_046498480.1

11. 3-ketoacyl-CoA thiolase (KAT2), EC 2.3.1.9
   3-Oxohexanoyl-CoA + CoA -> Acetyl-CoA + Butanoyl-CoA  (cytosol)
   Genes: WP_046495845.1

12. 3-ketoacyl-CoA thiolase (KAT3), EC 2.3.1.9
   3-Oxooctanoyl-CoA + CoA -> Acetyl-CoA + Hexanoyl-CoA (n-C6:0CoA)  (cytosol)
   Genes: WP_046495845.1

13. 3-ketoacyl-CoA thiolase (KAT4), EC 2.3.1.9
   3-Oxodecanoyl-CoA + CoA -> Acetyl-CoA + Octanoyl-CoA (n-C8:0CoA)  (cytosol)
   Genes: WP_046495845.1

14. 3-ketoacyl-CoA thiolase (KAT5), EC 2.3.1.9
   3-Oxododecanoyl-CoA + CoA -> Acetyl-CoA + Decanoyl-CoA (n-C10:0CoA)  (cytosol)
   Genes: WP_046495845.1

15. 3-ketoacyl-CoA thiolase (KAT6), EC 2.3.1.9
   3-Oxotetradecanoyl-CoA + CoA -> Acetyl-CoA + Dodecanoyl-CoA (n-C12:0CoA)  (cytosol)
   Genes: WP_046495845.1

16. 3-ketoacyl-CoA thiolase (KAT7), EC 2.3.1.9
   3-Oxohexadecanoyl-CoA + CoA -> Acetyl-CoA + Tetradecanoyl-CoA (n-C14:0CoA)  (cytosol)
   Genes: WP_046495845.1

17. Phosphoglycerate kinase (PGK_1)
   3-Phospho-D-glyceroyl phosphate + ADP <-> 3-Phospho-D-glycerate + ATP  (cytosol)
   Genes: WP_046499495.1

18. Phosphoglycerate mutase (PGM_1), EC 5.4.2.12
   3-Phospho-D-glycerate <-> D-Glycerate 2-phosphate  (cytosol)
   Genes: WP_046499243.1 or WP_046499409.1

19. Succinyldiaminopimelate transaminase (SDPTAi), EC 2.6.1.17
   L-Glutamate + N-Succinyl-2-L-amino-6-oxoheptanedioate -> 2-Oxoglutarate + N-Succinyl-LL-2,6-diaminoheptanedioate  (cytosol)
   Genes: WP_046495043.1

20. Oxygen Independent coproporphyrinogen-III oxidase (CPPPGOAN2_1)
   2 S-Adenosyl-L-methionine + Coproporphyrinogen III + 2 NADPH + 2 Ferredoxin (oxidized form 4:2) -> 2 CO2 + 2 5'-Deoxyadenosine + 2 H+ + 2 L-Methionine + 2 NADP+ + Protoporphyrinogen IX + 2 Ferredoxin (reduced form 4:2)  (cytosol)
   Genes: WP_046499285.1

21. Nitrogenase (NIT1b_1)
   16 ATP + 16 H2O + 4 Ferredoxin (reduced form 4:2) + Nitrogen -> 16 ADP + 6 H+ + H2 + 2 Ammonium + 16 Phosphate + 4 Ferredoxin (oxidized form 4:2)  (cytosol)
   Genes: WP_046497542.1 and WP_046497545.1 and WP_046497554.1